One subsystem of Gut microbiome atlas model msp_0860, a genome-scale metabolic model of unclassified Intestinibacter (metagenomic species pangenome msp_0860): 48 reactions.
The model file names no subsystems; reactions are grouped by the subsystem or pathway that their identifiers have in BiGG, VMH, KEGG or MetaCyc, so a group may be only a fragment of its pathway.

1. Cytidine-5'-monophosphate phosphohydrolase, EC 3.1.3.5, 3.1.3.5
   H2O + CMP → Phosphate + H+ + Cytidine  (cytosol)

2. ATP:cytidine 5'-phosphotransferase, EC 2.7.1.48
   ATP + Cytidine → ADP + CMP  (cytosol)

3. UTP:cytidine 5'-phosphotransferase, EC 2.7.1.48
   UTP + Cytidine → UDP + CMP  (cytosol)

4. GTP:cytidine 5'-phosphotransferase, EC 2.7.1.48
   GTP + Cytidine → GDP + CMP  (cytosol)

5. ITP:cytidine 5'-phosphotransferase, EC 2.7.1.48
   ITP + Cytidine → CMP + IDP  (cytosol)

6. Cytidine aminohydrolase, EC 3.5.4.5
   H2O + H+ + Cytidine → NH3 + Uridine  (cytosol)

7. ATP:uridine 5'-phosphotransferase, EC 2.7.1.48
   ATP + Uridine → ADP + UMP  (cytosol)

8. ATP:nucleoside-phosphate phosphotransferase, EC 2.7.4.4, 2.7.4.14, 2.7.4.22, 2.7.4.-
   ATP + UMP ⇌ ADP + UDP  (cytosol)

9. Uridine 5'-monophosphate phosphohydrolase, EC 3.1.3.5, 3.1.3.5
   H2O + UMP → Phosphate + H+ + Uridine  (cytosol)

10. UTP:uridine 5'-phosphotransferase, EC 2.7.1.48
   UTP + Uridine → UDP + UMP  (cytosol)

11. Orotidine-5'-phosphate carboxy-lyase, EC 4.1.1.23
   H+ + Orotidylic acid ⇌ CO2 + UMP  (cytosol)

12. GTP:uridine 5'-phosphotransferase, EC 2.7.1.48
   GTP + Uridine → GDP + UMP  (cytosol)

13. ITP:uridine 5'-phosphotransferase, EC 2.7.1.48
   ITP + Uridine → IDP + UMP  (cytosol)

14. Uridine:orthophosphate ribosyltransferase, EC 2.4.2.2, 2.4.2.3
   Phosphate + H+ + Uridine ⇌ Uracil + Ribose 1-phosphate  (cytosol)

15. UMP:pyrophosphate phosphoribosyltransferase, EC 2.4.2.9
   Uracil + PRPP → PPi + UMP  (cytosol)

16. 5,6-Dihydrouracil:NAD+ oxidoreductase, EC 1.3.1.1
   NADH + H+ + Uracil → NAD + Hydrouracil  (cytosol)

17. deoxyuridine:orthophosphate 2-deoxy-D-ribosyltransferase, EC 2.4.2.1, 2.4.2.4, 2.4.2.23, 2.4.2.2
   Phosphate + H+ + Deoxyuridine ⇌ Uracil + deoxyribose-1-phosphate  (cytosol)

18. Thymidine:orthophosphate deoxyribosyltransferase, EC 2.4.2.4
   Phosphate + H+ + Thymidine ⇌ Thymine + deoxyribose-1-phosphate  (cytosol)

19. 5,6-Dihydrothymine:NAD+ oxidoreductase, EC 1.3.1.1
   NADH + H+ + Thymine → NAD + Dihydrothymine  (cytosol)

20. Cytidine:orthophosphate alpha-D-ribosyltransferase, EC 2.4.2.2
   Phosphate + H+ + Cytidine ⇌ Cytosine + Ribose 1-phosphate  (cytosol)

21. dGTP:uridine 5'-phosphotransferase, EC 2.7.1.48
   dGTP + Uridine → UMP + dGDP  (cytosol)

22. dUTP:uridine 5'-phosphotransferase, EC 2.7.1.48
   Uridine + dUTP → UMP + dUDP  (cytosol)

23. ATP:dTMP phosphotransferase, EC 2.7.4.4, 2.7.4.9
   ATP + dUMP ⇌ ADP + dUDP  (cytosol)

24. dGTP:cytidine 5'-phosphotransferase, EC 2.7.1.48
   dGTP + Cytidine → CMP + dGDP  (cytosol)

25. dUTP:cytidine 5'-phosphotransferase, EC 2.7.1.48
   dUTP + Cytidine → CMP + dUDP  (cytosol)

26. ATP:CMP phosphotransferase, EC 2.7.4.14
   ATP + CMP ⇌ ADP + CDP  (cytosol)

27. Carbon-dioxide:L-glutamine amido-ligase (ADP-forming,, EC 6.3.5.5
   H2O + 2 ATP + L-Glutamine + H2CO3 → 2 ADP + Phosphate + L-Glutamate + H+ + Carbamoylphosphate  (cytosol)

28. Carbamoyl-phosphate:L-aspartate carbamoyltransferase, EC 2.1.3.2
   L-Aspartate + Carbamoylphosphate → Phosphate + 2 H+ + N-Carbamoyl-L-aspartate  (cytosol)

29. (S)-Dihydroorotate amidohydrolase, EC 3.5.2.3
   H2O + S-Dihydroorotate ⇌ H+ + N-Carbamoyl-L-aspartate  (cytosol)

30. P1,P4-Bis(5'-nucleosyl)-tetraphosphate nucleotidohydrolase, EC 3.6.1.17
   H2O + UppppU → UTP + UMP  (cytosol)

31. UTP:ammonia ligase(ADP-forming), EC 6.3.4.2
   ATP + NH3 + UTP ⇌ ADP + Phosphate + CTP + 2 H+  (cytosol)

32. UTP:ammonia ligase(ADP-forming), EC 6.3.4.2
   H2O + ATP + L-Glutamine + UTP → ADP + Phosphate + L-Glutamate + CTP + 2 H+  (cytosol)

33. Ribonucleotide reductase: UTP, EC 1.17.4.2
   UTP + trdrd → H2O + dUTP + trdox  (cytosol)

34. dUTP nucleotidohydrolase, EC 3.6.1.19, 3.6.1.23
   H2O + dUTP → PPi + dUMP  (cytosol)

35. 5'-nucleotidase (dUMP), EC 3.1.3.5, 3.1.3.5
   H2O + dUMP → Phosphate + H+ + Deoxyuridine  (cytosol)

36. ATP:deoxyuridine 5'-phosphotransferase, EC 2.7.1.21
   ATP + Deoxyuridine → ADP + dUMP  (cytosol)

37. ATP:dTMP phosphotransferase, EC 2.7.4.12, 2.7.4.9
   ATP + dTMP ⇌ ADP + dTDP  (cytosol)

38. Deoxycytidine aminohydrolase, EC 3.5.4.14, 3.5.4.5
   H2O + H+ + Deoxycytidine → NH3 + Deoxyuridine  (cytosol)

39. ATP:pseudouridine 5'-phosphotransferase, EC 2.7.1.83
   ATP + Pseudouridine → ADP + Pseudouridine 5'-phosphate  (cytosol)

40. 2',3'-Cyclic UMP 3'-nucleotidohydrolase, EC 3.1.4.16
   H2O + 2',3'-Cyclic UMP → 3'-UMP  (cytosol)

41. Uridine 3'-monophosphate phosphohydrolase, EC 3.1.3.6
   H2O + 3'-UMP → Phosphate + H+ + Uridine  (cytosol)

42. 2',3'-Cyclic CMP 3'-nucleotidohydrolase, EC 3.1.4.16
   H2O + 2',3'-Cyclic CMP → 3'-CMP  (cytosol)

43. Cytidine 3'-phosphate phosphohydrolase, EC 3.1.3.6
   H2O + 3'-CMP → Phosphate + H+ + Cytidine  (cytosol)

44. TRDR, EC 1.6.4.5, 1.8.1.9
   NADP + trdrd → NADPH + H+ + trdox  (cytosol)

45. 2'-Deoxyuridine 5'-diphosphate:oxidized-thioredoxin, EC 1.17.4.1
   UDP + trdrd → H2O + dUDP + trdox  (cytosol)

46. (S)-Dihydroorotate:oxygen oxidoreductase, EC 1.3.3.1, 1.3.99.11
   O2 + S-Dihydroorotate → H2O2 + Orotate  (cytosol)

47. (S)-Dihydroorotate:(acceptor) oxidoreductase, EC 1.3.1.14, 1.3.99.11, 1.3.3.2
   NADH + H+ + Orotate → NAD + S-Dihydroorotate  (cytosol)

48. Orotidine-5'-phosphate:pyrophosphate phosphoribosyltransferase, EC 2.4.2.10
   PRPP + Orotate → PPi + Orotidylic acid  (cytosol)

Subsystem: Pyrimidine metabolism